Organism: Nitrososphaera viennensis EN76, genome GCF_000698785.1 (Nitrososphaerota); 5 of 8 orthologous groups of one pathway present.

- MET3, Sulfate adenylyltransferase small subunit (COG2046; EC 2.7.7.4): NVIE_RS06090 (WP_075054487.1, 375 aa)
  sulfate + ATP + H(+) = adenosine 5'-phosphosulfate + diphosphate
- CysC, Adenylylsulfate kinase (COG0529; EC 2.7.1.25): NVIE_RS10430 (WP_075055188.1, 183 aa)
  adenosine 5'-phosphosulfate + ATP = 3'-phosphoadenylyl sulfate + ADP + H(+)
- CysH, Phosphoadenylyl sulfate (PAPS) reductase (COG0175; EC 1.8.4.8): NVIE_RS06085 (WP_075056031.1, 246 aa)
  [thioredoxin]-disulfide + sulfite + adenosine 3',5'-bisphosphate + 2 H(+) = [thioredoxin]-dithiol + 3'-phosphoadenylyl sulfate
- CysI, Sulfite reductase beta subunit (hemoprotein) (COG0155; EC 1.8.1.2): NVIE_RS12010 (WP_075055466.1, 622 aa)
  hydrogen sulfide + 3 NADP(+) + 3 H2O = sulfite + 3 NADPH + 4 H(+)
- CysK, Cysteine synthase (COG0031; EC 2.5.1.47): NVIE_RS03985 (WP_075054130.1, 334 aa), NVIE_RS08485 (WP_075054879.1, 529 aa)
  O-acetyl-L-serine + hydrogen sulfide = L-cysteine + acetate
Not found in this genome: CysN (COG2895), CysJ (COG0369), CysE (COG1045)

Pathway or system: Cysteine biosynthesis.
